One subsystem of EMBL GEMs Silicibacter lacuscaerulensis ITI 1157, a genome-scale metabolic model of Silicibacter lacuscaerulensis ITI 1157: 18 reactions and 11 genes.
The model file names no subsystems; reactions are grouped by the subsystem or pathway that their identifiers have in BiGG, VMH, KEGG or MetaCyc, so a group may be only a fragment of its pathway.

- Acetyl-CoA + L-Homoserine <=> CoA + O Acetyl L homoserine in the cytosol. Homoserine O trans acetylase (EC 2.3.1.31), encoded by WP_005983576.1 or WP_005983804.1.
- Hydrogen sulfide + O Acetyl L homoserine => Acetate + H+ + L-Homocysteine in the cytosol. O acetylhomoserine  thiol  lyase (EC 2.5.1.49), encoded by WP_005980350.1 or WP_005983804.1.
- S-Adenosyl-L-homocysteine + H2O <=> Adenosine + L-Homocysteine in the cytosol. Adenosylhomocysteinase (EC 3.3.1.1), encoded by WP_040634412.1.
- S-Adenosyl-L-methionine + L-Homocysteine => S-Adenosyl-L-homocysteine + H+ + L-Methionine in the cytosol. Homocysteine S-methyltransferase (EC 2.1.1.10), encoded by WP_005980514.1.
- ATP + H2O + L-Methionine => S-Adenosyl-L-methionine + Phosphate + Diphosphate in the cytosol. Methionine adenosyltransferase (EC 2.5.1.6), encoded by WP_005978058.1.
- H2O + L-Methionine => 2-Oxobutanoate + Ammonium + Methanethiol in the cytosol. Methionine g lyase (EC 4.4.1.11), encoded by WP_005980350.1.
- Hydrogen peroxide + L-Methionine => H2O + L-Methionine Sulfoxide in the cytosol. Methionine oxidation (spontaneous), spontaneous (no gene).
- L-Methionine Sulfoxide + Reduced thioredoxin => H2O + L-Methionine + Oxidized thioredoxin in the cytosol. L-methionine-S-oxide reductase (EC 1.8.4.14), encoded by WP_005979690.1 or WP_005979692.1.
- Hydrogen peroxide + L-Methionine => H2O + L-methionine-R-sulfoxide in the cytosol. Methionine oxidation 2 (spontaneous), spontaneous (no gene).
- L-methionine-R-sulfoxide + Reduced thioredoxin => H2O + L-Methionine + Oxidized thioredoxin in the cytosol. L-methionine-R-sulfoxide reductase (EC 1.8.4.14), encoded by WP_005979690.1.
- 5-Methyltetrahydrofolate + L-Homocysteine => H+ + L-Methionine + 5,6,7,8-Tetrahydrofolate in the cytosol. Methionine synthase (EC 2.1.1.13), encoded by WP_005983217.1.
- L-Cysteine + O Acetyl L homoserine => Acetate + L-Cystathionine + H+ in the cytosol. Metb1 (EC 2.5.1.48), encoded by WP_005980350.1.
- L-Cystathionine + H2O => 2-Oxobutanoate + L-Cysteine + Ammonium in the cytosol. Cystathionine g lyase (EC 4.4.1.1), encoded by WP_005980350.1.
- L-Cysteine + O-Succinyl-L-homoserine => L-Cystathionine + H+ + Succinate in the cytosol. O-succinylhomoserine lyase (L-cysteine) (EC 2.5.1.48), encoded by WP_005980350.1 or WP_005983804.1 or (WP_005980350.1 and WP_005982241.1).
- L-Cystathionine + H2O => L-Homocysteine + Ammonium + Pyruvate in the cytosol. Cystathionine b-lyase (EC 4.4.1.8), encoded by WP_005980350.1 or WP_005981309.1 or WP_005983804.1.
- L-Homoserine + Succinyl-CoA => CoA + O-Succinyl-L-homoserine in the cytosol. Homoserine O-succinyltransferase (EC 2.3.1.46), encoded by WP_005983576.1.
- Hydrogen sulfide + O-Succinyl-L-homoserine => H+ + L-Homocysteine + Succinate in the cytosol. O-succinylhomoserine lyase (H2S) (EC 2.5.1.48), encoded by WP_005980350.1 or WP_005983804.1.
- H2O + O-Succinyl-L-homoserine => 2-Oxobutanoate + H+ + Ammonium + Succinate in the cytosol. O succinylhomoserine lyase  elimination   reversible (EC 4.2.99.9), encoded by WP_005980350.1 or (WP_005980350.1 and WP_005982241.1).

Genes: WP_040634412.1, WP_005980350.1, WP_005983804.1, WP_005981309.1, WP_005980514.1, WP_005983576.1, WP_005978058.1, WP_005983217.1, WP_005979690.1, WP_005979692.1, WP_005982241.1

Subsystem: Methionine Metabolism